Tetrahydrofolate biosynthesis in Scaptodrosophila lebanonensis

Class: Cofactor biosynthesis. Proteins placed by automatic annotation (unreviewed entries).

Sub-pathway: 5,6,7,8-tetrahydrofolate from 7,8-dihydrofolate
Step 1 of 1: dihydrofolate reductase (EC 1.5.1.3). Genes: LOC115623880 (A0A6J2TFT2)
  (6S)-5,6,7,8-tetrahydrofolate + NADP(+) = 7,8-dihydrofolate + NADPH + H(+) [RHEA:15009]
